Lipoic acid metabolism - Methylorubrum extorquens DM4
KEGG pathway mdi00785
Organism: Methylorubrum extorquens DM4 (Prokaryotes > Bacteria > Alphaproteobacteria > Methylorubrum)
Derived from the reference map by orthology, which does not show that the pathway is active here.
Class: Metabolism > Metabolism of cofactors and vitamins

Pyruvate oxidation, pyruvate => acetyl-CoA (module M00307, complete in this genome):
1) Pyruvate + Thiamin diphosphate => 2-(alpha-Hydroxyethyl)thiamine diphosphate. Pyruvate + Thiamin diphosphate <=> 2-(alpha-Hydroxyethyl)thiamine diphosphate + CO2 (R00014, EC 1.2.4.1). Catalysed by pyruvate dehydrogenase E1 component subunit alpha: pdhA (METDI3553); pyruvate dehydrogenase E1 component subunit beta: pdhB (METDI3554).
2) 2-(alpha-Hydroxyethyl)thiamine diphosphate + Enzyme N6-(lipoyl)lysine <=> [Dihydrolipoyllysine-residue acetyltransferase] S-acetyldihydrolipoyllysine + Thiamin diphosphate (R03270, EC 1.2.4.1). Catalysed by pyruvate dehydrogenase E1 component subunit alpha: pdhA; pyruvate dehydrogenase E1 component subunit beta: pdhB.
3) [Dihydrolipoyllysine-residue acetyltransferase] S-acetyldihydrolipoyllysine => Acetyl-CoA + Enzyme N6-(dihydrolipoyl)lysine. Acetyl-CoA + Enzyme N6-(dihydrolipoyl)lysine <=> CoA + [Dihydrolipoyllysine-residue acetyltransferase] S-acetyldihydrolipoyllysine (R02569, EC 2.3.1.12). Catalysed by pyruvate dehydrogenase E2 component (dihydrolipoyllysine-residue acetyltransferase): pdhC (METDI3556).
* Alternative to steps 1-3: Pyruvate => Acetyl-CoA. Pyruvate + CoA + NAD+ <=> Acetyl-CoA + CO2 + NADH + H+ (R00209, EC 1.2.1.104). Catalysed by pyruvate dehydrogenase E1 component subunit alpha: pdhA; pyruvate dehydrogenase E1 component subunit beta: pdhB; dihydrolipoyl dehydrogenase: lpd (METDI2316), lpd (METDI3557), METDI5075; pyruvate dehydrogenase E2 component (dihydrolipoyllysine-residue acetyltransferase): pdhC.
4) Enzyme N6-(dihydrolipoyl)lysine <=> Enzyme N6-(lipoyl)lysine. Enzyme N6-(dihydrolipoyl)lysine + NAD+ <=> Enzyme N6-(lipoyl)lysine + NADH + H+ (R07618, EC 1.8.1.4). Catalysed by dihydrolipoyl dehydrogenase: lpd, METDI5075.

Lipoic acid biosynthesis, plants and bacteria, octanoyl-ACP => dihydrolipoyl-E2/H (module M00881, complete in this genome):
1) Octanoyl-[acp] => [Lipoyl-carrier protein E2]-N6-octanoyl-L-lysine. Octanoyl-[acp] + Lipoyl-carrier protein E2 <=> [Lipoyl-carrier protein E2]-N6-octanoyl-L-lysine + Acyl-carrier protein (R12427, EC 2.3.1.181). Catalysed by lipoyl(octanoyl) transferase: lipB (METDI5214).
2) [Lipoyl-carrier protein E2]-N6-octanoyl-L-lysine => Enzyme N6-(dihydrolipoyl)lysine. [Lipoyl-carrier protein E2]-N6-octanoyl-L-lysine + [Fe-S] cluster scaffold protein carrying a [4Fe-4S]2+ cluster + 2 S-Adenosyl-L-methionine + 2 Reduced [2Fe-2S] ferredoxin + 8 H+ <=> Enzyme N6-(dihydrolipoyl)lysine + [Fe-S] cluster scaffold protein + 2 Hydrogen sulfide + 4 Fe2+ + 2 L-Methionine + 2 5'-Deoxyadenosine + 2 Oxidized [2Fe-2S] ferredoxin (R12423, EC 2.8.1.8). Catalysed by lipoyl synthase: lipA (METDI3566).
3) From the substrate of step 1: Octanoyl-[acp] => [Glycine cleavage system H]-N6-octanoyl-L-lysine. Octanoyl-[acp] + Glycine cleavage system H <=> [Glycine cleavage system H]-N6-octanoyl-L-lysine + Acyl-carrier protein (R12428, EC 2.3.1.181). Catalysed by lipoyl(octanoyl) transferase: lipB.
4) [Glycine cleavage system H]-N6-octanoyl-L-lysine => Dihydrolipoylprotein. [Glycine cleavage system H]-N6-octanoyl-L-lysine + [Fe-S] cluster scaffold protein carrying a [4Fe-4S]2+ cluster + 2 S-Adenosyl-L-methionine + 2 Reduced [2Fe-2S] ferredoxin + 8 H+ <=> Dihydrolipoylprotein + [Fe-S] cluster scaffold protein + 2 Hydrogen sulfide + 4 Fe2+ + 2 L-Methionine + 2 5'-Deoxyadenosine + 2 Oxidized [2Fe-2S] ferredoxin (R12424, EC 2.8.1.8). Catalysed by lipoyl synthase: lipA.

Glycine cleavage system (module M00621, complete in this genome):
1) Glycine + Lipoylprotein <=> [Protein]-S8-aminomethyldihydrolipoyllysine + CO2 (R03425, EC 1.4.4.2). Catalysed by glycine cleavage system P protein (glycine dehydrogenase): gcvP (METDI0990).
2) [Protein]-S8-aminomethyldihydrolipoyllysine + Tetrahydrofolate <=> Dihydrolipoylprotein + 5,10-Methylenetetrahydrofolate + Ammonia (R04125, EC 2.1.2.10). Catalysed by glycine cleavage system T protein (aminomethyltransferase): gcvT (METDI0992).
3) Dihydrolipoylprotein <=> Lipoylprotein. Dihydrolipoylprotein + NAD+ <=> Lipoylprotein + NADH + H+ (R03815, EC 1.8.1.4). Catalysed by dihydrolipoyl dehydrogenase: lpd, METDI5075.
4) From the substrate of step 2: Glycine + Tetrahydrofolate => Ammonia + 5,10-Methylenetetrahydrofolate. Glycine + Tetrahydrofolate + NAD+ <=> 5,10-Methylenetetrahydrofolate + Ammonia + CO2 + NADH + H+ (R01221, EC 1.4.1.27). Catalysed by glycine cleavage system P protein (glycine dehydrogenase): gcvP; dihydrolipoyl dehydrogenase: lpd, METDI5075; glycine cleavage system T protein (aminomethyltransferase): gcvT; glycine cleavage system H protein: gcvH (METDI0991).

Further reactions:
* 2-Oxoglutarate + Thiamin diphosphate => 3-Carboxy-1-hydroxypropyl-ThPP. 2-Oxoglutarate + Thiamin diphosphate <=> 3-Carboxy-1-hydroxypropyl-ThPP + CO2 (R00621, EC 1.2.4.2). Catalysed by 2-oxoglutarate dehydrogenase E1 component: sucA (METDI2314).
* 3-Carboxy-1-hydroxypropyl-ThPP + Enzyme N6-(lipoyl)lysine <=> [Dihydrolipoyllysine-residue succinyltransferase] S-succinyldihydrolipoyllysine + Thiamin diphosphate (R03316, EC 1.2.4.2). Catalysed by 2-oxoglutarate dehydrogenase E1 component: sucA.
* [Dihydrolipoyllysine-residue succinyltransferase] S-glutaryldihydrolipoyllysine => Enzyme N6-(dihydrolipoyl)lysine + Glutaryl-CoA. Glutaryl-CoA + Enzyme N6-(dihydrolipoyl)lysine <=> CoA + [Dihydrolipoyllysine-residue succinyltransferase] S-glutaryldihydrolipoyllysine (R02571, EC 2.3.1.61). Catalysed by 2-oxoglutarate dehydrogenase E2 component (dihydrolipoamide succinyltransferase): sucB (METDI2315).
* [Dihydrolipoyllysine-residue succinyltransferase] S-succinyldihydrolipoyllysine => Succinyl-CoA + Enzyme N6-(dihydrolipoyl)lysine. Succinyl-CoA + Enzyme N6-(dihydrolipoyl)lysine <=> CoA + [Dihydrolipoyllysine-residue succinyltransferase] S-succinyldihydrolipoyllysine (R02570, EC 2.3.1.61). Catalysed by 2-oxoglutarate dehydrogenase E2 component (dihydrolipoamide succinyltransferase): sucB.

Modules complete in this genome:
* Glycine cleavage system (M00621)
* Pyruvate oxidation, pyruvate => acetyl-CoA (M00307)
* Lipoic acid biosynthesis, plants and bacteria, octanoyl-ACP => dihydrolipoyl-E2/H (M00881)
